# Pentose and glucuronate interconversions - Aspergillus fumigatus
KEGG pathway afm00040
Organism: Aspergillus fumigatus (Eukaryotes > Fungi > Ascomycetes > Eurotiomycetes)
Projected from a reference pathway through KEGG orthologs, so not all of it need apply to this organism.
Class: Metabolism > Carbohydrate metabolism

Galacturonate degradation, fungi, galacturonate => glycerol (module M00630, complete in this genome):
Step 1: D-Galacturonate => L-Galactonate. L-Galactonate + NADP+ <=> D-Galacturonate + NADPH + H+ (R07676, EC 1.1.1.365, 1.1.1.-). Catalysed by D-galacturonate reductase: AFUA_3G11930; D-galacturonate reductase: AFUA_2G10220. Alternatively: L-Galactonate + NAD+ <=> D-Galacturonate + NADH + H+ (R10565, EC 1.1.1.-). Catalysed by D-galacturonate reductase: AFUA_3G11930.
Step 2: L-Galactonate => 2-Dehydro-3-deoxy-L-galactonate. L-Galactonate <=> 2-Dehydro-3-deoxy-L-galactonate + H2O (R10532, EC 4.2.1.146). Catalysed by L-galactonate dehydratase: AFUA_2G09810.
Step 3: 2-Dehydro-3-deoxy-L-galactonate => L-Glyceraldehyde. 2-Dehydro-3-deoxy-L-galactonate <=> Pyruvate + L-Glyceraldehyde (R10550, EC 4.1.2.54). Catalysed by L-threo-3-deoxy-hexylosonate aldolase: AFUA_3G11920.
Step 4: L-Glyceraldehyde => Glycerol. L-Glyceraldehyde + NADPH + H+ <=> Glycerol + NADP+ (R10563, EC 1.1.1.372). Catalysed by L-glyceraldehyde reductase: AFUA_6G10260.

Pectin degradation (module M00081, complete in this genome):
Step 1: Pectin => Pectate. Pectin + n H2O <=> n Methanol + Pectate (R02362, EC 3.1.1.11). Catalysed by pectinesterase: AFUA_8G06880.
Step 2: Pectate => Digalacturonate. Pectate + H2O <=> Digalacturonate + Pectate (R02360, EC 3.2.1.15). Catalysed by polygalacturonase: AFUA_1G17220, AFUA_4G13920, AFUA_8G01970.
Step 3: Digalacturonate => D-Galacturonate. Digalacturonate + H2O <=> 2 D-Galacturonate (R07413, EC 3.2.1.67). Catalysed by galacturan 1,4-alpha-galacturonidase: AFUA_1G06140, AFUA_6G02980, AFUA_8G02630.

Further reactions:
* UDP-glucose <=> UDP-glucuronate. UDP-glucose + H2O + 2 NAD+ <=> UDP-glucuronate + 2 NADH + 2 H+ (R00286, EC 1.1.1.22). Catalysed by UDPglucose 6-dehydrogenase: AFUA_1G17020, AFUA_8G00920.
* D-Glucuronate <=> L-Gulonate. L-Gulonate + NADP+ <=> D-Glucuronate + NADPH + H+ (R01481, EC 1.1.1.2). Catalysed by alcohol dehydrogenase (NADP+): AFUA_1G09750, AFUA_3G11900, AFUA_7G01980, AFUA_8G02430.
* L-Xylulose <=> Xylitol. Xylitol + NADP+ <=> L-Xylulose + NADPH + H+ (R01904, EC 1.1.1.10). Catalysed by L-xylulose reductase: AFUA_1G10100; L-xylulose reductase: AFUA_5G09400.
* Xylitol <=> D-Xylulose. Xylitol + NAD+ <=> D-Xylulose + NADH + H+ (R01896, EC 1.1.1.14, 1.1.1.9). Catalysed by L-iditol 2-dehydrogenase: AFUA_1G11030, AFUA_1G14390, AFUA_8G02000; D-xylulose reductase: AFUA_7G02550.
* D-Xylulose <=> D-Xylulose 5-phosphate. ATP + D-Xylulose <=> ADP + D-Xylulose 5-phosphate (R01639, EC 2.7.1.17). Catalysed by xylulokinase: AFUA_5G09840.
* D-Glucose 1-phosphate => UDP-glucose. UTP + D-Glucose 1-phosphate <=> Diphosphate + UDP-glucose (R00289, EC 2.7.7.9). Catalysed by UTP--glucose-1-phosphate uridylyltransferase: AFUA_7G01830.
* Xylitol <=> D-Xylose. Xylitol + NADP+ <=> D-Xylose + NADPH + H+ (R01431, EC 1.1.1.307, 1.1.1.431). Catalysed by D-xylose reductase: AFUA_1G04820; D-xylose/L-arabinose reductase (NADPH): AFUA_6G13830.
* D-Xylonate <=> 2-Dehydro-3-deoxy-D-xylonate. D-Xylonate <=> 2-Dehydro-3-deoxy-D-xylonate + H2O (R02429, EC 4.2.1.82). Catalysed by xylonate dehydratase: AFUA_2G16300.
* D-Xylose => D-Xylonolactone. D-Xylose + NADP+ <=> D-Xylonolactone + NADPH + H+ (R01430, EC 1.1.1.179). Catalysed by D-xylose 1-dehydrogenase (NADP+, D-xylono-1,5-lactone-forming): AFUA_1G07520.
* D-Xylose => Xylitol. Xylitol + NAD+ <=> D-Xylose + NADH + H+ (R09477, EC 1.1.1.307, 1.1.1.430). Catalysed by D-xylose reductase: AFUA_1G04820.
* Pectate => D-Galacturonate. Pectate + H2O <=> D-Galacturonate + Pectate (R01982, EC 3.2.1.15, 3.2.1.67). Catalysed by polygalacturonase: AFUA_1G17220, AFUA_4G13920, AFUA_8G01970; galacturan 1,4-alpha-galacturonidase: AFUA_1G06140, AFUA_6G02980, AFUA_8G02630.
* Pectate => 4-(4-Deoxy-alpha-D-gluc-4-enuronosyl)-D-galacturonate. Pectate <=> 4-(4-Deoxy-alpha-D-gluc-4-enuronosyl)-D-galacturonate + Pectate (R02361, EC 4.2.2.2). Catalysed by pectate lyase: AFUA_2G00760; pectate lyase: AFUA_1G01120, AFUA_7G06400, AFUA_8G05910.
* 2-Dehydro-3-deoxy-D-gluconate <=> (4S)-4,6-Dihydroxy-2,5-dioxohexanoate. 2-Dehydro-3-deoxy-D-gluconate + NAD+ <=> (4S)-4,6-Dihydroxy-2,5-dioxohexanoate + NADH + H+ (R01542, EC 1.1.1.127). Catalysed by 2-dehydro-3-deoxy-D-gluconate 5-dehydrogenase: AFUA_1G14350.
* D-Ribulose 5-phosphate <=> D-Xylulose 5-phosphate (R01529, EC 5.1.3.1). Catalysed by ribulose-phosphate 3-epimerase: AFUA_2G15190.
* D-Ribulose <=> D-Ribulose 5-phosphate. ATP + D-Ribulose <=> ADP + D-Ribulose 5-phosphate (R01526, EC 2.7.1.47). Catalysed by D-ribulokinase: AFUA_4G04680.
* L-Arabitol <=> L-Arabinose. L-Arabitol + NAD+ <=> L-Arabinose + NADH + H+ (R01758, EC 1.1.1.-). Catalysed by L-arabinose reductase: AFUA_3G09190.
* L-Arabitol <=> L-Arabinose. L-Arabitol + NADP+ <=> L-Arabinose + NADPH + H+ (R01759, EC 1.1.1.-). Catalysed by D-xylose/L-arabinose reductase (NADPH): AFUA_6G13830.
* L-Arabitol <=> L-Xylulose. L-Arabitol + NAD+ <=> L-Xylulose + NADH + H+ (R01903, EC 1.1.1.12). Catalysed by L-arabinitol 4-dehydrogenase: AFUA_1G11020, AFUA_1G16270, AFUA_3G01490.
* D-Arabitol <=> D-Xylulose. D-Arabitol + NADP+ <=> D-Xylulose + NADPH + H+ (R07143, EC 1.1.1.287). Catalysed by D-arabinitol dehydrogenase (NADP+): AFUA_1G04620.
* D-Arabitol <=> D-Ribulose. D-Arabitol + NADP+ <=> D-Ribulose + NADPH + H+ (R07144, EC 1.1.1.287). Catalysed by D-arabinitol dehydrogenase (NADP+): AFUA_1G04620.

Compounds on the reference map, across all species:
Pyruvate; 2-Oxoglutarate; UDP-glucose; D-Glucose 1-phosphate; Glycerone phosphate; Glycerol; UDP-glucuronate; D-Xylose; D-Glucuronate; D-Ribulose 5-phosphate; 2-Dehydro-3-deoxy-D-gluconate; D-Arabinose; D-Xylulose 5-phosphate; L-Arabinose; Glycolaldehyde; D-Ribulose; D-Xylulose; L-Xylulose; D-Galacturonate; Xylitol; 2,5-Dioxopentanoate; Pectate; Ribitol; D-Lyxose; D-Xylonate; L-Ribulose; D-Mannonate; L-Arabitol; D-Tagaturonate; 3-Dehydro-L-gulonate; Pectin; CDP-ribitol; L-Gulonate; D-Altronate; D-Fructuronate; D-Ribitol 5-phosphate; L-Ribulose 5-phosphate; L-Lyxose; D-Arabitol; D-Xylonolactone; Digalacturonate; L-Glyceraldehyde; D-Xylono-1,4-lactone; beta-D-Glucuronoside; L-Xylulose 5-phosphate; 2-Dehydro-3-deoxy-D-xylonate; 5-Dehydro-4-deoxy-D-glucuronate; (4S)-4,6-Dihydroxy-2,5-dioxohexanoate; (4R,5S)-4,5,6-Trihydroxy-2,3-dioxohexanoate; D-Glucuronate 1-phosphate; L-Xylonate; L-Lyxonate; 4-(4-Deoxy-alpha-D-gluc-4-enuronosyl)-D-galacturonate; L-Xylulose 1-phosphate; 3-Dehydro-L-gulonate 6-phosphate; L-Galactonate; 2-Dehydro-3-deoxy-L-galactonate; 3,6-Anhydro-alpha-L-galactopyranose; 3,6-Anhydro-L-galactonate; D-Ribulose 1-phosphate; 4-Deoxy-L-threo-hex-4-enopyranuronate

Modules complete in this genome:
* Galacturonate degradation, fungi, galacturonate => glycerol (M00630)
* Pectin degradation (M00081)

Related pathways:
* Glycolysis / Gluconeogenesis; Citrate cycle (TCA cycle); Pentose phosphate pathway; Galactose metabolism; Ascorbate and aldarate metabolism; Amino sugar and nucleotide sugar metabolism; Glycerolipid metabolism; Inositol phosphate metabolism; Riboflavin metabolism
